Pathway: beta-Lactam resistance - Microbacterium esteraromaticum
KEGG pathway mest01501
Organism: Microbacterium esteraromaticum (Prokaryotes > Bacteria > Actinomycetota > Microbacterium)
The steps and any description are KEGG's general ones. This genome's genes are matched to them by orthology.
Class: Human Diseases > Drug resistance: antimicrobial

The beta-lactam antibiotics are the most widely used group of antibiotics, which exert their effect by interfering with the structural crosslinking of peptidoglycans in bacterial cell walls. Over the past decades, a rapid increase in the number of beta-lactam-resistant clinical isolates is observed. Bacterial resistance to beta-lactam antibiotics can be achieved by any of the following strategies: producing inactivating enzymes called beta-lactamases, altering the beta-lactam targets of penicillin-binding proteins (PBPs), reducing transport of beta-lactams into the periplasmic space via changes in porins, and using the mechanisms for exclusion of beta-lactams by way of efflux pumps. Resistance may result from intrinsic properties of organisms, through gene mutations, and through plasmid- and transposon-specified genes.

Interactions and regulation (reference wiring, genes placed by orthology):
Key: -> activation, -| inhibition, => induced expression, =| repressed expression, --- binding, -+- dissociation, ..> indirect effect, -/- lost interaction, ... state change.
PTQ19_14275 [penP] -| beta-Lactam antibiotics
beta-Lactam antibiotics -| PTQ19_09450 [ftsI]
beta-Lactam antibiotics -> PTQ19_04700 [oppA] group (PTQ19_04700 [oppA], PTQ19_11095 [oppA], PTQ19_04705 [oppB], PTQ19_11090 [oppB], PTQ19_04710 [oppC], PTQ19_11085 [oppC], PTQ19_00820 [oppD], PTQ19_04715 [oppF], PTQ19_11100 [oppF]) (indirect effect)
PTQ19_04700 [oppA] group -> PTQ19_02970 [nagZ] (indirect effect)

Genes:
PTQ19_02970: glycoside hydrolase family 3 N-terminal domain-containing protein [K01207; EC 3.2.1.52]
PTQ19_04700: ABC transporter substrate-binding protein [K15580]
PTQ19_11095: ABC transporter substrate-binding protein [K15580]
PTQ19_04705: ABC transporter permease [K15581]
PTQ19_11090: ABC transporter permease [K15581]
PTQ19_04710: ABC transporter permease [K15582]
PTQ19_11085: ABC transporter permease [K15582]
PTQ19_00820: ABC transporter ATP-binding protein [K15583]
PTQ19_04715: ABC transporter ATP-binding protein [K10823]
PTQ19_11100: ABC transporter ATP-binding protein [K10823]
PTQ19_14275: serine hydrolase [K17836; EC 3.5.2.6]
PTQ19_09450: penicillin-binding protein 2 [K03587; EC 3.4.16.4]
